One subsystem of EMBL GEMs Actinoplanes globisporus DSM 43857, a genome-scale metabolic model of Actinoplanes globisporus DSM 43857: 7 reactions and 7 genes.
The model file names no subsystems; reactions are grouped by the subsystem or pathway that their identifiers have in BiGG, VMH, KEGG or MetaCyc, so a group may be only a fragment of its pathway.

1. 4 Hydroxyphenylpyruvateoxygen oxidoreductase, EC 1.13.11.27
   3-(4-Hydroxyphenyl)pyruvate + O2 -> CO2 + Homogentisate  (cytosol)
   Genes: WP_020513144.1

2. Homogentisateoxygen 1 2 oxidoreductase  decyclizing, EC 1.13.11.5
   O2 + Homogentisate -> H+ + 4 Maleylacetoacetate  (cytosol)

3. Maleylacetoacetate isomerase, EC 5.2.1.2
   4 Maleylacetoacetate -> 4 Fumarylacetoacetate  (cytosol)

4. Fumarylacetoacetase, EC 3.7.1.2
   H2O + 4 Fumarylacetoacetate -> Acetoacetate + Fumarate + H+  (cytosol)
   Genes: WP_020513152.1

5. 5 carboxymethyl 2 hydroxymuconate delta isomerase, EC 5.3.3.10
   5-Carboxymethyl-2-hydroxymuconate -> 5-Carboxy-2-oxohept-3-enedioate  (cytosol)

6. 2-hydroxyhepta-2,4-diene-1,7-dioate isomerase
   2-Hydroxyhepta-2-4-dienedioate <-> 2-Oxohept-3-ene-1,7-dioate  (cytosol)
   Genes: WP_020508877.1 or WP_020514291.1 or WP_020518050.1 or WP_026205502.1

7. 2-oxo-hept-3-ene-1,7-dioate hydratase, EC 4.2.1.-
   H2O + 2-Oxohept-3-ene-1,7-dioate -> 2,4-Dihydroxyhept-2-enedioate  (cytosol)
   Genes: WP_020511481.1

Genes: WP_020513144.1, WP_020513152.1, WP_020508877.1, WP_020514291.1, WP_020518050.1, WP_026205502.1, WP_020511481.1

Subsystem: Tyrosine metabolism